One subsystem of EMBL GEMs Tessaracoccus oleiagri CGMCC 1 9159, a genome-scale metabolic model of Tessaracoccus oleiagri CGMCC 1 9159: 50 reactions and 1 gene.
The model file names no subsystems; reactions are grouped by the subsystem or pathway that their identifiers have in BiGG, VMH, KEGG or MetaCyc, so a group may be only a fragment of its pathway.

- 2',3'-Cyclic AMP [extracellular space] <=> 2',3'-Cyclic AMP [periplasm]. 23cAMP transport via diffusion (extracellular to periplasm), no gene assigned.
- 2',3'-Cyclic CMP [extracellular space] <=> 2',3'-Cyclic CMP [periplasm]. 23cCMP transport via diffusion (extracellular to periplasm), no gene assigned.
- 2',3'-Cyclic GMP [extracellular space] <=> 2',3'-Cyclic GMP [periplasm]. 23cGMP transport via diffusion (extracellular to periplasm), no gene assigned.
- 2',3'-Cyclic UMP [extracellular space] <=> 2',3'-Cyclic UMP [periplasm]. 23cUMP transport via diffusion (extracellular to periplasm), no gene assigned.
- N-Acetyl-D-glucosamine [extracellular space] <=> N-Acetyl-D-glucosamine [periplasm]. N-Acetyl-D-glucosamine transport via diffusion (extracellular to periplasm), no gene assigned.
- Acetate [extracellular space] <=> Acetate [periplasm]. Acetate transport via diffusion (extracellular to periplasm), no gene assigned.
- Adenine [extracellular space] <=> Adenine [periplasm]. Adenine transport via diffusion (extracellular to periplasm), no gene assigned.
- D-Alanyl-D-alanine [extracellular space] <=> D-Alanyl-D-alanine [periplasm]. D-alanyl-D-alanine (DalaDala) transport via diffusion (extracellular to periplasm), no gene assigned.
- Arsenite [extracellular space] <=> Arsenite [periplasm]. Arsenite transport via diffusion (extracellular to periplasm), no gene assigned.
- L-Aspartate [extracellular space] <=> L-Aspartate [periplasm]. L-aspartate transport via diffusion (extracellular to periplasm), no gene assigned.
- Beta-Alanine [extracellular space] <=> Beta-Alanine [periplasm]. Beta-alanine transport via diffusion (extracellular to periplasm), no gene assigned.
- Butyrate (n-C4:0) [extracellular space] <=> Butyrate (n-C4:0) [periplasm]. Butyrate transport via diffusion (extracellular to periplasm), no gene assigned.
- Calcium [extracellular space] <=> Calcium [periplasm]. Calcium (Ca+2) transport via diffusion (extracellular to periplasm) (EC 3.6.3.8), no gene assigned.
- Cadmium [extracellular space] <=> Cadmium [periplasm]. Cadmium (Cd+2) transport via diffusion (extracellular to periplasm), no gene assigned.
- Choline [extracellular space] <=> Choline [periplasm]. Choline transport via diffusion (extracellular to periplasm), no gene assigned.
- N,N'-diacetylchitobiose [extracellular space] <=> N,N'-diacetylchitobiose [periplasm]. Chitobiose transport via diffusion (extracellular to periplasm), no gene assigned.
- Cellobiose [extracellular space] <=> Cellobiose [periplasm]. Cellobiose transport transport via diffusion extracellular to periplasm, encoded by WP_093249041.1.
- Cellobiose [periplasm] => Cellobiose [cytosol]. Cellobiose transport via permease, no gene assigned.
- Co2+ [extracellular space] <=> Co2+ [periplasm]. Cobalt (Co+2) transport via diffusion (extracellular to periplasm), no gene assigned.
- Cytosine [extracellular space] <=> Cytosine [periplasm]. Cytosine transport via diffusion (extracellular to periplasm), no gene assigned.
- Cytidine [extracellular space] <=> Cytidine [periplasm]. Cytidine transport via diffusion (extracellular to periplasm), no gene assigned.
- D Arabinose [extracellular space] <=> D Arabinose [periplasm]. D-arabinose transport via diffusion (extracellular to periplasm), encoded by WP_093249041.1.
- Decanoate (n-C10:0) [extracellular space] <=> Decanoate (n-C10:0) [periplasm]. Decanoate transport via diffusion (extracellular to periplasm), no gene assigned.
- D-Lactate [extracellular space] <=> D-Lactate [periplasm]. D-lactate transport via diffusion (extracellular to periplasm), no gene assigned.
- Fe3+ [extracellular space] <=> Fe3+ [periplasm]. Iron (III) transport via diffusion (extracellular to periplasm), no gene assigned.
- L-Galactonate [extracellular space] <=> L-Galactonate [periplasm]. L-galactonate transport via diffusion (extracellular to periplasm), no gene assigned.
- D-Galactose [extracellular space] <=> D-Galactose [periplasm]. D-galactose transport via diffusion (extracellular to periplasm), no gene assigned.
- D-Glucuronate [extracellular space] <=> D-Glucuronate [periplasm]. D-glucuronat transport via diffusion (extracellular to periplasm), no gene assigned.
- Glycolate [extracellular space] <=> Glycolate [periplasm]. Glycolate transport via diffusion (extracellular to periplasm), no gene assigned.
- Guanosine [extracellular space] <=> Guanosine [periplasm]. Guanosine transport via diffusion (extracellular to periplasm), no gene assigned.
- Reduced glutathione [extracellular space] <=> Reduced glutathione [periplasm]. Glutathione transport via diffusion (extracellular to periplasm), no gene assigned.
- H2O [extracellular space] <=> H2O [periplasm]. H2O transport via diffusion (extracellular to periplasm), spontaneous (no gene).
- Hg2+ [extracellular space] <=> Hg2+ [periplasm]. Mercury (Hg+2) transport via diffusion (extracellular to periplasm), no gene assigned.
- Hexanoate (n-C6:0) [extracellular space] <=> Hexanoate (n-C6:0) [periplasm]. Hexanoate transport via diffusion (extracellular to periplasm), no gene assigned.
- Potassium [extracellular space] <=> Potassium [periplasm]. Potassium transport via diffusion (extracellular to periplasm), no gene assigned.
- L-Lactate [extracellular space] <=> L-Lactate [periplasm]. L-lactate transport via diffusion (extracellular to periplasm), no gene assigned.
- L-Lysine [extracellular space] <=> L-Lysine [periplasm]. L-lysine transport via diffusion (extracellular to periplasm), no gene assigned.
- Magnesium [extracellular space] <=> Magnesium [periplasm]. Magnesium (Mg+2) transport via diffusion (extracellular to periplasm), no gene assigned.
- Nitrous oxide [extracellular space] <=> Nitrous oxide [periplasm]. Nitrious oxide transport via diffusion (extracellular to periplasm), no gene assigned.
- Ammonium [extracellular space] <=> Ammonium [periplasm]. Ammonia transport via diffusion (extracellular to periplasm), spontaneous (no gene).
- Nitrate [extracellular space] <=> Nitrate [periplasm]. Nitrate transport via diffusion (extracellular to periplasm), no gene assigned.
- Octanoate (n-C8:0) [extracellular space] <=> Octanoate (n-C8:0) [periplasm]. Octanoate transport via diffusion (extracellular to periplasm), no gene assigned.
- L-Prolinylglycine [extracellular space] <=> L-Prolinylglycine [periplasm]. L-Prolinylglycine transport via diffusion (extracellular to periplasm), no gene assigned.
- Putrescine [extracellular space] <=> Putrescine [periplasm]. Putrescine transport via diffusion (extracellular to periplasm), no gene assigned.
- Raffinose [extracellular space] <=> Raffinose [periplasm]. Raffinose transport transport via diffusion extracellular to periplasm, encoded by WP_093249041.1.
- D-Ribose [extracellular space] <=> D-Ribose [periplasm]. Ribose transport via diffusion (extracellular to periplasm), no gene assigned.
- D-tartrate [extracellular space] <=> D-tartrate [periplasm]. D-tartrate transport via diffusion (extracellular to periplasm), no gene assigned.
- UMP [extracellular space] <=> UMP [periplasm]. UMP transport via diffusion (extracellular to periplasm), no gene assigned.
- Uracil [extracellular space] <=> Uracil [periplasm]. Uracil transport via diffusion (extracellular to periplasm), no gene assigned.
- Zinc [extracellular space] <=> Zinc [periplasm]. Zinc (Zn+2) transport via diffusion (extracellular to periplasm), no gene assigned.

Subsystem: Transport, Outer Membrane Porin